Methylamine degradation in Novosphingobium silvae

Class: One-carbon metabolism. Proteins placed by automatic annotation (unreviewed entries).

Other members. Genes: GR702_15315 (A0A7X4GI82)
